Organism: Melghiribacillus thermohalophilus. Proteins placed by automatic annotation (unreviewed entries).

Other members. Genes: EDD68_10257 (A0A4V2V2T3)

Pathway: butanoate metabolism (lipid metabolism) in Melghiribacillus thermohalophilus.
